A KEGG organism pathway
Organism: Janibacter terrae (Prokaryotes > Bacteria > Actinomycetota > Janibacter)
The steps and any description are KEGG's general ones. This genome's genes are matched to them by orthology.
Only part of this genome's gene assignments is listed here.

[Reactions]
* L-Tyrosine => L-Tyrosyl-tRNA(Tyr). ATP + L-Tyrosine + tRNA(Tyr) <=> AMP + Diphosphate + L-Tyrosyl-tRNA(Tyr) (R02918, EC 6.1.1.1). Catalysed by tyrosyl-tRNA synthetase: tyrS (V3C34_12040).
* L-Alanine => L-Alanyl-tRNA. ATP + L-Alanine + tRNA(Ala) <=> AMP + Diphosphate + L-Alanyl-tRNA (R03038, EC 6.1.1.7). Catalysed by alanyl-tRNA synthetase: alaS (V3C34_11920).
* L-Arginine => L-Arginyl-tRNA(Arg). ATP + L-Arginine + tRNA(Arg) <=> AMP + Diphosphate + L-Arginyl-tRNA(Arg) (R03646, EC 6.1.1.19). Catalysed by arginyl-tRNA synthetase: argS (V3C34_07145).
* L-Asparaginyl-tRNA(Asn) => L-Aspartyl-tRNA(Asn). L-Asparaginyl-tRNA(Asn) + L-Glutamate + Orthophosphate + ADP <=> L-Aspartyl-tRNA(Asn) + L-Glutamine + ATP + H2O (R04212, EC 6.3.5.6). Catalysed by aspartyl-tRNA(Asn)/glutamyl-tRNA(Gln) amidotransferase subunit A: V3C34_06135; aspartyl-tRNA(Asn)/glutamyl-tRNA(Gln) amidotransferase subunit B: gatB (V3C34_07520); aspartyl-tRNA(Asn)/glutamyl-tRNA(Gln) amidotransferase subunit C: gatC (V3C34_07510).
* L-Cysteine => L-Cysteinyl-tRNA(Cys). ATP + L-Cysteine + tRNA(Cys) <=> AMP + Diphosphate + L-Cysteinyl-tRNA(Cys) (R03650, EC 6.1.1.16). Catalysed by cysteinyl-tRNA synthetase: cysS (V3C34_04120).
* Glutaminyl-tRNA => L-Glutamyl-tRNA(Gln). Glutaminyl-tRNA + L-Glutamate + Orthophosphate + ADP <=> L-Glutamyl-tRNA(Gln) + L-Glutamine + ATP + H2O (R03905, EC 6.3.5.7). Catalysed by aspartyl-tRNA(Asn)/glutamyl-tRNA(Gln) amidotransferase subunit A: V3C34_06135; aspartyl-tRNA(Asn)/glutamyl-tRNA(Gln) amidotransferase subunit B: gatB; aspartyl-tRNA(Asn)/glutamyl-tRNA(Gln) amidotransferase subunit C: gatC.
* Glycine => Glycyl-tRNA(Gly). ATP + Glycine + tRNA(Gly) <=> AMP + Diphosphate + Glycyl-tRNA(Gly) (R03654, EC 6.1.1.14). Catalysed by glycyl-tRNA synthetase: V3C34_12820.
* L-Histidine => L-Histidyl-tRNA(His). ATP + L-Histidine + tRNA(His) <=> AMP + Diphosphate + L-Histidyl-tRNA(His) (R03655, EC 6.1.1.21). Catalysed by histidyl-tRNA synthetase: hisS (V3C34_10395).
* L-Isoleucine => L-Isoleucyl-tRNA(Ile). ATP + L-Isoleucine + tRNA(Ile) <=> AMP + Diphosphate + L-Isoleucyl-tRNA(Ile) (R03656, EC 6.1.1.5). Catalysed by isoleucyl-tRNA synthetase: ileS (V3C34_13535).
* L-Leucine => L-Leucyl-tRNA. ATP + L-Leucine + tRNA(Leu) <=> AMP + Diphosphate + L-Leucyl-tRNA (R03657, EC 6.1.1.4). Catalysed by leucyl-tRNA synthetase: leuS (V3C34_08400).
* L-Lysine => L-Lysyl-tRNA. ATP + L-Lysine + tRNA(Lys) <=> AMP + Diphosphate + L-Lysyl-tRNA (R03658, EC 6.1.1.6). Catalysed by lysyl-tRNA synthetase, class II: lysS (V3C34_16435).
* L-Methionine => L-Methionyl-tRNA. ATP + L-Methionine + tRNA(Met) <=> AMP + Diphosphate + L-Methionyl-tRNA (R03659, EC 6.1.1.10). Catalysed by methionyl-tRNA synthetase: metG (V3C34_16085).
* L-Methionyl-tRNA + 10-Formyltetrahydrofolate <=> Tetrahydrofolate + N-Formylmethionyl-tRNA (R03940, EC 2.1.2.9). Catalysed by methionyl-tRNA formyltransferase: fmt (V3C34_11750).
* L-Phenylalanine => L-Phenylalanyl-tRNA(Phe). ATP + L-Phenylalanine + tRNA(Phe) <=> AMP + Diphosphate + L-Phenylalanyl-tRNA(Phe) (R03660, EC 6.1.1.20). Catalysed by phenylalanyl-tRNA synthetase alpha chain: pheS (V3C34_12100); phenylalanyl-tRNA synthetase beta chain: pheT (V3C34_12095).
* L-Serine => L-Seryl-tRNA(Ser). ATP + L-Serine + tRNA(Ser) <=> AMP + Diphosphate + L-Seryl-tRNA(Ser) (R03662, EC 6.1.1.11). Catalysed by seryl-tRNA synthetase: serS (V3C34_03585).
* L-Threonine => L-Threonyl-tRNA(Thr). ATP + L-Threonine + tRNA(Thr) <=> AMP + Diphosphate + L-Threonyl-tRNA(Thr) (R03663, EC 6.1.1.3). Catalysed by threonyl-tRNA synthetase: thrS (V3C34_10270).
* L-Tryptophan => L-Tryptophanyl-tRNA(Trp). ATP + L-Tryptophan + tRNA(Trp) <=> AMP + Diphosphate + L-Tryptophanyl-tRNA(Trp) (R03664, EC 6.1.1.2). Catalysed by tryptophanyl-tRNA synthetase: trpS (V3C34_15340).
* L-Valine => L-Valyl-tRNA(Val). ATP + L-Valine + tRNA(Val) <=> AMP + Diphosphate + L-Valyl-tRNA(Val) (R03665, EC 6.1.1.9). Catalysed by valyl-tRNA synthetase: valS (V3C34_13600).
* L-Aspartate => L-Aspartyl-tRNA(Asp). tRNA(Asp) + L-Aspartate + ATP <=> L-Aspartyl-tRNA(Asp) + Diphosphate + AMP (R05577, EC 6.1.1.12). Catalysed by aspartyl-tRNA synthetase: aspS (V3C34_11950).
* L-Glutamate => L-Glutamyl-tRNA(Glu). tRNA(Glu) + L-Glutamate + ATP <=> L-Glutamyl-tRNA(Glu) + Diphosphate + AMP (R05578, EC 6.1.1.17). Catalysed by glutamyl-tRNA synthetase: gltX (V3C34_07640).
* L-Serine => L-Seryl-tRNA(Sec). ATP + L-Serine + tRNA(Sec) <=> AMP + Diphosphate + L-Seryl-tRNA(Sec) (R08218, EC 6.1.1.11). Catalysed by seryl-tRNA synthetase: serS.
* L-Seryl-tRNA(Sec) => L-Selenocysteinyl-tRNA(Sec). L-Seryl-tRNA(Sec) + Selenophosphoric acid <=> L-Selenocysteinyl-tRNA(Sec) + Orthophosphate (R08219, EC 2.9.1.1). Catalysed by L-seryl-tRNA(Ser) seleniumtransferase: selA (V3C34_01295).

[Other genes on the map]
* V3C34_07140: tRNA-Arg [K14219]
* V3C34_07650: tRNA-Glu [K14224]
* V3C34_05640: tRNA-Trp [K14235]
* V3C34_05580: tRNA-Tyr [K14236]

The pathway described above: Aminoacyl-tRNA biosynthesis - Janibacter terrae
KEGG pathway jtr00970
Class: Genetic Information Processing > Translation
